Organism: Bacillus yapensis. Proteins placed by automatic annotation (unreviewed entries).

Sub-pathway: L-seryl-tRNA(Sec) from L-serine and tRNA(Sec)
Step 1 of 1: serine--tRNA ligase (EC 6.1.1.11). Genes: serS (EKG37_22740, A0A3S0I242)
  tRNA(Sec) + L-serine + ATP = L-seryl-tRNA(Sec) + AMP + diphosphate + H(+) [RHEA:42580]
  tRNA(Ser) + L-serine + ATP = L-seryl-tRNA(Ser) + AMP + diphosphate + H(+) [RHEA:12292]

Sub-pathway: selenocysteinyl-tRNA(Sec) from L-seryl-tRNA(Sec) (bacterial route)
Step 1 of 1: L-seryl-tRNA(Sec) selenium transferase (EC 2.9.1.1). Genes: selA (EKG37_06320, A0A431WE54)
  L-seryl-tRNA(Sec) + selenophosphate + H(+) = L-selenocysteinyl-tRNA(Sec) + phosphate [RHEA:22728]

Pathway: selenocysteinyl-tRNA(Sec) biosynthesis (aminoacyl-trna biosynthesis) in Bacillus yapensis.
